# Fatty acid biosynthesis - Acinetobacter vivianii
KEGG pathway aviv00061
Organism: Acinetobacter vivianii (Prokaryotes > Bacteria > other Gammaproteobacteria > Acinetobacter)
Projected from a reference pathway through KEGG orthologs, so not all of it need apply to this organism.
Class: Metabolism > Lipid metabolism

Fatty acid biosynthesis, elongation (module M00083, complete in this genome)
1) Acetyl-[acyl-carrier protein] + Malonyl-[acyl-carrier protein] => Acetoacetyl-[acp]. Acetyl-[acyl-carrier protein] + Malonyl-[acyl-carrier protein] <=> Acetoacetyl-[acp] + CO2 + Acyl-carrier protein (R04355, EC 2.3.1.179, 2.3.1.41). Catalysed by 3-oxoacyl-[acyl-carrier-protein] synthase I: LF296_04650, LF296_15655; 3-oxoacyl-[acyl-carrier-protein] synthase II: LF296_15640.
2) Acetoacetyl-[acp] <=> (3R)-3-Hydroxybutanoyl-[acyl-carrier protein]. (3R)-3-Hydroxybutanoyl-[acyl-carrier protein] + NADP+ <=> Acetoacetyl-[acp] + NADPH + H+ (R04533, EC 1.1.1.100). Catalysed by 3-oxoacyl-[acyl-carrier protein] reductase: fabG (LF296_04455), LF296_05155, LF296_06950, LF296_08900, LF296_15645.
3) (3R)-3-Hydroxybutanoyl-[acyl-carrier protein] <=> But-2-enoyl-[acyl-carrier protein]. (3R)-3-Hydroxybutanoyl-[acyl-carrier protein] <=> But-2-enoyl-[acyl-carrier protein] + H2O (R04428, EC 4.2.1.59). Catalysed by 3-hydroxyacyl-[acyl-carrier-protein] dehydratase: fabZ (LF296_08175).
4) But-2-enoyl-[acyl-carrier protein] <=> Butyryl-[acp]. Butyryl-[acp] + NAD+ <=> But-2-enoyl-[acyl-carrier protein] + NADH + H+ (R04429, EC 1.3.1.9). Catalysed by enoyl-[acyl-carrier protein] reductase I: LF296_02785. Alternatively: Butyryl-[acp] + NADP+ <=> But-2-enoyl-[acyl-carrier protein] + NADPH + H+ (R04430, EC 1.3.1.10). Catalysed by enoyl-[acyl-carrier protein] reductase I: LF296_02785.
5) Butyryl-[acp] + Malonyl-[acyl-carrier protein] => 3-Oxohexanoyl-[acp]. Butyryl-[acp] + Malonyl-[acyl-carrier protein] <=> 3-Oxohexanoyl-[acp] + CO2 + Acyl-carrier protein (R04952, EC 2.3.1.179, 2.3.1.41). Catalysed by 3-oxoacyl-[acyl-carrier-protein] synthase I: LF296_04650, LF296_15655; 3-oxoacyl-[acyl-carrier-protein] synthase II: LF296_15640.
6) 3-Oxohexanoyl-[acp] <=> (3R)-3-Hydroxyhexanoyl-[acyl-carrier protein]. (3R)-3-Hydroxyhexanoyl-[acyl-carrier protein] + NADP+ <=> 3-Oxohexanoyl-[acp] + NADPH + H+ (R04953, EC 1.1.1.100). Catalysed by 3-oxoacyl-[acyl-carrier protein] reductase: fabG, LF296_05155, LF296_06950, LF296_08900, LF296_15645.
7) (3R)-3-Hydroxyhexanoyl-[acyl-carrier protein] <=> trans-Hex-2-enoyl-[acp]. (3R)-3-Hydroxyhexanoyl-[acyl-carrier protein] <=> trans-Hex-2-enoyl-[acp] + H2O (R04954, EC 4.2.1.59). Catalysed by 3-hydroxyacyl-[acyl-carrier-protein] dehydratase: fabZ.
8) trans-Hex-2-enoyl-[acp] <=> Hexanoyl-[acp]. Hexanoyl-[acp] + NAD+ <=> trans-Hex-2-enoyl-[acp] + NADH + H+ (R04955, EC 1.3.1.9). Catalysed by enoyl-[acyl-carrier protein] reductase I: LF296_02785. Alternatively: Hexanoyl-[acp] + NADP+ <=> trans-Hex-2-enoyl-[acp] + NADPH + H+ (R04956, EC 1.3.1.10). Catalysed by enoyl-[acyl-carrier protein] reductase I: LF296_02785.
9) Hexanoyl-[acp] + Malonyl-[acyl-carrier protein] => 3-Oxooctanoyl-[acp]. Hexanoyl-[acp] + Malonyl-[acyl-carrier protein] <=> 3-Oxooctanoyl-[acp] + CO2 + Acyl-carrier protein (R04957, EC 2.3.1.179, 2.3.1.41). Catalysed by 3-oxoacyl-[acyl-carrier-protein] synthase I: LF296_04650, LF296_15655; 3-oxoacyl-[acyl-carrier-protein] synthase II: LF296_15640.
10) 3-Oxooctanoyl-[acp] <=> (3R)-3-Hydroxyoctanoyl-[acyl-carrier protein]. (3R)-3-Hydroxyoctanoyl-[acyl-carrier protein] + NADP+ <=> 3-Oxooctanoyl-[acp] + NADPH + H+ (R04536, EC 1.1.1.100). Catalysed by 3-oxoacyl-[acyl-carrier protein] reductase: fabG, LF296_05155, LF296_06950, LF296_08900, LF296_15645.
11) (3R)-3-Hydroxyoctanoyl-[acyl-carrier protein] <=> trans-Oct-2-enoyl-[acp]. (3R)-3-Hydroxyoctanoyl-[acyl-carrier protein] <=> trans-Oct-2-enoyl-[acp] + H2O (R04537, EC 4.2.1.59). Catalysed by 3-hydroxyacyl-[acyl-carrier-protein] dehydratase: fabZ.
12) trans-Oct-2-enoyl-[acp] <=> Octanoyl-[acp]. Octanoyl-[acp] + NAD+ <=> trans-Oct-2-enoyl-[acp] + NADH + H+ (R04958, EC 1.3.1.9). Catalysed by enoyl-[acyl-carrier protein] reductase I: LF296_02785. Alternatively: Octanoyl-[acp] + NADP+ <=> trans-Oct-2-enoyl-[acp] + NADPH + H+ (R04959, EC 1.3.1.10). Catalysed by enoyl-[acyl-carrier protein] reductase I: LF296_02785.
13) Octanoyl-[acp] + Malonyl-[acyl-carrier protein] => 3-Oxodecanoyl-[acp]. Octanoyl-[acp] + Malonyl-[acyl-carrier protein] <=> 3-Oxodecanoyl-[acp] + CO2 + Acyl-carrier protein (R04960, EC 2.3.1.179, 2.3.1.41). Catalysed by 3-oxoacyl-[acyl-carrier-protein] synthase I: LF296_04650, LF296_15655; 3-oxoacyl-[acyl-carrier-protein] synthase II: LF296_15640.
14) 3-Oxodecanoyl-[acp] <=> (3R)-3-Hydroxydecanoyl-[acyl-carrier protein]. (3R)-3-Hydroxydecanoyl-[acyl-carrier protein] + NADP+ <=> 3-Oxodecanoyl-[acp] + NADPH (R04534, EC 1.1.1.100). Catalysed by 3-oxoacyl-[acyl-carrier protein] reductase: fabG, LF296_05155, LF296_06950, LF296_08900, LF296_15645.
15) (3R)-3-Hydroxydecanoyl-[acyl-carrier protein] <=> trans-Dec-2-enoyl-[acp]. (3R)-3-Hydroxydecanoyl-[acyl-carrier protein] <=> trans-Dec-2-enoyl-[acp] + H2O (R04535, EC 4.2.1.59). Catalysed by 3-hydroxyacyl-[acyl-carrier-protein] dehydratase: fabZ.
16) trans-Dec-2-enoyl-[acp] <=> Decanoyl-[acp]. Decanoyl-[acp] + NAD+ <=> trans-Dec-2-enoyl-[acp] + NADH + H+ (R04961, EC 1.3.1.9). Catalysed by enoyl-[acyl-carrier protein] reductase I: LF296_02785. Alternatively: Decanoyl-[acp] + NADP+ <=> trans-Dec-2-enoyl-[acp] + NADPH + H+ (R04962, EC 1.3.1.10). Catalysed by enoyl-[acyl-carrier protein] reductase I: LF296_02785.
17) Decanoyl-[acp] + Malonyl-[acyl-carrier protein] => 3-Oxododecanoyl-[acp]. Decanoyl-[acp] + Malonyl-[acyl-carrier protein] <=> 3-Oxododecanoyl-[acp] + CO2 + Acyl-carrier protein (R04963, EC 2.3.1.179, 2.3.1.41). Catalysed by 3-oxoacyl-[acyl-carrier-protein] synthase I: LF296_04650, LF296_15655; 3-oxoacyl-[acyl-carrier-protein] synthase II: LF296_15640.
18) 3-Oxododecanoyl-[acp] <=> (3R)-3-Hydroxydodecanoyl-[acyl-carrier protein]. (3R)-3-Hydroxydodecanoyl-[acyl-carrier protein] + NADP+ <=> 3-Oxododecanoyl-[acp] + NADPH + H+ (R04964, EC 1.1.1.100). Catalysed by 3-oxoacyl-[acyl-carrier protein] reductase: fabG, LF296_05155, LF296_06950, LF296_08900, LF296_15645.
19) (3R)-3-Hydroxydodecanoyl-[acyl-carrier protein] <=> trans-Dodec-2-enoyl-[acp]. (3R)-3-Hydroxydodecanoyl-[acyl-carrier protein] <=> trans-Dodec-2-enoyl-[acp] + H2O (R04965, EC 4.2.1.59). Catalysed by 3-hydroxyacyl-[acyl-carrier-protein] dehydratase: fabZ.
20) trans-Dodec-2-enoyl-[acp] <=> Dodecanoyl-[acyl-carrier protein]. Dodecanoyl-[acyl-carrier protein] + NAD+ <=> trans-Dodec-2-enoyl-[acp] + NADH + H+ (R04724, EC 1.3.1.9). Catalysed by enoyl-[acyl-carrier protein] reductase I: LF296_02785. Alternatively: Dodecanoyl-[acyl-carrier protein] + NADP+ <=> trans-Dodec-2-enoyl-[acp] + NADPH + H+ (R04725, EC 1.3.1.10). Catalysed by enoyl-[acyl-carrier protein] reductase I: LF296_02785.
21) Dodecanoyl-[acyl-carrier protein] + Malonyl-[acyl-carrier protein] => 3-Oxotetradecanoyl-[acp]. Dodecanoyl-[acyl-carrier protein] + Malonyl-[acyl-carrier protein] <=> 3-Oxotetradecanoyl-[acp] + CO2 + Acyl-carrier protein (R04726, EC 2.3.1.179, 2.3.1.41). Catalysed by 3-oxoacyl-[acyl-carrier-protein] synthase I: LF296_04650, LF296_15655; 3-oxoacyl-[acyl-carrier-protein] synthase II: LF296_15640.
22) 3-Oxotetradecanoyl-[acp] <=> (3R)-3-Hydroxytetradecanoyl-[acyl-carrier protein]. (3R)-3-Hydroxytetradecanoyl-[acyl-carrier protein] + NADP+ <=> 3-Oxotetradecanoyl-[acp] + NADPH + H+ (R04566, EC 1.1.1.100). Catalysed by 3-oxoacyl-[acyl-carrier protein] reductase: fabG, LF296_05155, LF296_06950, LF296_08900, LF296_15645.
23) (3R)-3-Hydroxytetradecanoyl-[acyl-carrier protein] <=> trans-Tetradec-2-enoyl-[acp]. (3R)-3-Hydroxytetradecanoyl-[acyl-carrier protein] <=> trans-Tetradec-2-enoyl-[acp] + H2O (R04568, EC 4.2.1.59). Catalysed by 3-hydroxyacyl-[acyl-carrier-protein] dehydratase: fabZ.
24) trans-Tetradec-2-enoyl-[acp] <=> Tetradecanoyl-[acp]. Tetradecanoyl-[acp] + NAD+ <=> trans-Tetradec-2-enoyl-[acp] + NADH + H+ (R04966, EC 1.3.1.9). Catalysed by enoyl-[acyl-carrier protein] reductase I: LF296_02785. Alternatively: Tetradecanoyl-[acp] + NADP+ <=> trans-Tetradec-2-enoyl-[acp] + NADPH + H+ (R04967, EC 1.3.1.10). Catalysed by enoyl-[acyl-carrier protein] reductase I: LF296_02785.
25) Tetradecanoyl-[acp] + Malonyl-[acyl-carrier protein] => 3-Oxohexadecanoyl-[acp]. Tetradecanoyl-[acp] + Malonyl-[acyl-carrier protein] <=> 3-Oxohexadecanoyl-[acp] + CO2 + Acyl-carrier protein (R04968, EC 2.3.1.179, 2.3.1.41). Catalysed by 3-oxoacyl-[acyl-carrier-protein] synthase I: LF296_04650, LF296_15655; 3-oxoacyl-[acyl-carrier-protein] synthase II: LF296_15640.
26) 3-Oxohexadecanoyl-[acp] <=> (3R)-3-Hydroxypalmitoyl-[acyl-carrier protein]. (3R)-3-Hydroxypalmitoyl-[acyl-carrier protein] + NADP+ <=> 3-Oxohexadecanoyl-[acp] + NADPH + H+ (R04543, EC 1.1.1.100). Catalysed by 3-oxoacyl-[acyl-carrier protein] reductase: fabG, LF296_05155, LF296_06950, LF296_08900, LF296_15645.
27) (3R)-3-Hydroxypalmitoyl-[acyl-carrier protein] <=> trans-Hexadec-2-enoyl-[acp]. (3R)-3-Hydroxypalmitoyl-[acyl-carrier protein] <=> trans-Hexadec-2-enoyl-[acp] + H2O (R04544, EC 4.2.1.59). Catalysed by 3-hydroxyacyl-[acyl-carrier-protein] dehydratase: fabZ.
28) trans-Hexadec-2-enoyl-[acp] <=> Hexadecanoyl-[acp]. Hexadecanoyl-[acp] + NAD+ <=> trans-Hexadec-2-enoyl-[acp] + NADH + H+ (R04969, EC 1.3.1.9). Catalysed by enoyl-[acyl-carrier protein] reductase I: LF296_02785. Alternatively: Hexadecanoyl-[acp] + NADP+ <=> trans-Hexadec-2-enoyl-[acp] + NADPH + H+ (R04970, EC 1.3.1.10). Catalysed by enoyl-[acyl-carrier protein] reductase I: LF296_02785.

Fatty acid biosynthesis, initiation (module M00082, partly present)
1) Acetyl-CoA <=> Malonyl-CoA. ATP + Acetyl-CoA + HCO3- <=> ADP + Orthophosphate + Malonyl-CoA (R00742, EC 6.4.1.2). Catalysed by acetyl-CoA carboxylase, biotin carboxylase subunit: accC (LF296_07895); acetyl-CoA carboxylase carboxyl transferase subunit alpha: LF296_03490; acetyl-CoA carboxylase carboxyl transferase subunit beta: accD (LF296_15330); acetyl-CoA carboxylase biotin carboxyl carrier protein: accB (LF296_07900); acetyl-CoA/propionyl-CoA/long-chain acyl-CoA carboxylase, biotin carboxylase, biotin carboxyl carrier protein: LF296_12165.
2) Malonyl-CoA => Malonyl-[acyl-carrier protein]. Malonyl-CoA + Acyl-carrier protein <=> CoA + Malonyl-[acyl-carrier protein] (R01626, EC 2.3.1.39). Catalysed by [acyl-carrier-protein] S-malonyltransferase: fabD (LF296_04450).
3) From the substrate of step 1: Acetyl-CoA => Acetyl-[acyl-carrier protein]. Reaction R01624. No gene is listed for this step.
4) Acetyl-[acyl-carrier protein] + Malonyl-[acyl-carrier protein] => Acetoacetyl-[acp]. Reaction R04355 (LF296_04650, LF296_15655, LF296_15640), as in step 1 of module M00083.

Further reactions
- Hexadecanoic acid => Palmitoyl-CoA. ATP + Hexadecanoic acid + CoA <=> AMP + Palmitoyl-CoA + Diphosphate (R01280, EC 6.2.1.3). Catalysed by long-chain-fatty-acid---CoA ligase: LF296_17335.
- Acyl-[acyl-carrier protein] + Malonyl-[acyl-carrier protein] => 3-Oxoacyl-[acyl-carrier protein]. Acyl-[acyl-carrier protein] + Malonyl-[acyl-carrier protein] <=> 3-Oxoacyl-[acyl-carrier protein] + CO2 + Acyl-carrier protein (R02768, EC 2.3.1.179, 2.3.1.41). Catalysed by 3-oxoacyl-[acyl-carrier-protein] synthase I: LF296_04650, LF296_15655; 3-oxoacyl-[acyl-carrier-protein] synthase II: LF296_15640.
- 3-Oxoacyl-[acyl-carrier protein] <=> (3R)-3-Hydroxyacyl-[acyl-carrier protein]. (3R)-3-Hydroxyacyl-[acyl-carrier protein] + NADP+ <=> 3-Oxoacyl-[acyl-carrier protein] + NADPH + H+ (R02767, EC 1.1.1.100). Catalysed by 3-oxoacyl-[acyl-carrier protein] reductase: fabG, LF296_05155, LF296_06950, LF296_08900, LF296_15645.
- (3R)-3-Hydroxyacyl-[acyl-carrier protein] <=> trans-2,3-Dehydroacyl-[acyl-carrier protein]. (3R)-3-Hydroxyacyl-[acyl-carrier protein] <=> trans-2,3-Dehydroacyl-[acyl-carrier protein] + H2O (R10208, EC 4.2.1.59). Catalysed by 3-hydroxyacyl-[acyl-carrier-protein] dehydratase: fabZ.
- trans-2,3-Dehydroacyl-[acyl-carrier protein] <=> Acyl-[acyl-carrier protein]. Acyl-[acyl-carrier protein] + NAD+ <=> trans-2,3-Dehydroacyl-[acyl-carrier protein] + NADH + H+ (R01403, EC 1.3.1.9). Catalysed by enoyl-[acyl-carrier protein] reductase I: LF296_02785.
- trans-2,3-Dehydroacyl-[acyl-carrier protein] <=> Acyl-[acyl-carrier protein]. Acyl-[acyl-carrier protein] + NADP+ <=> trans-2,3-Dehydroacyl-[acyl-carrier protein] + NADPH + H+ (R01404, EC 1.3.1.10). Catalysed by enoyl-[acyl-carrier protein] reductase I: LF296_02785.
- Hexadecanoyl-[acp] + Malonyl-[acyl-carrier protein] => 3-Oxostearoyl-[acp]. Hexadecanoyl-[acp] + Malonyl-[acyl-carrier protein] <=> 3-Oxostearoyl-[acp] + Acyl-carrier protein + CO2 (R07762, EC 2.3.1.179, 2.3.1.41). Catalysed by 3-oxoacyl-[acyl-carrier-protein] synthase I: LF296_04650, LF296_15655; 3-oxoacyl-[acyl-carrier-protein] synthase II: LF296_15640.
- 3-Oxostearoyl-[acp] <=> (3R)-3-Hydroxyoctadecanoyl-[acyl-carrier protein]. 3-Oxostearoyl-[acp] + NADPH + H+ <=> (3R)-3-Hydroxyoctadecanoyl-[acyl-carrier protein] + NADP+ (R07763, EC 1.1.1.100). Catalysed by 3-oxoacyl-[acyl-carrier protein] reductase: fabG, LF296_05155, LF296_06950, LF296_08900, LF296_15645.
- (3R)-3-Hydroxyoctadecanoyl-[acyl-carrier protein] <=> (2E)-Octadecenoyl-[acp]. (3R)-3-Hydroxyoctadecanoyl-[acyl-carrier protein] <=> (2E)-Octadecenoyl-[acp] + H2O (R07764, EC 2.3.1.-, 4.2.1.-). Catalysed by 3-hydroxyacyl-[acyl-carrier-protein] dehydratase: fabZ.
- (2E)-Octadecenoyl-[acp] <=> Octadecanoyl-[acyl-carrier protein]. (2E)-Octadecenoyl-[acp] + NADH + H+ <=> Octadecanoyl-[acyl-carrier protein] + NAD+ (R07765, EC 1.3.1.9). Catalysed by enoyl-[acyl-carrier protein] reductase I: LF296_02785.
- Long-chain fatty acid => Long-chain acyl-CoA. ATP + Long-chain fatty acid + CoA <=> AMP + Diphosphate + Long-chain acyl-CoA (R00390, EC 6.2.1.3). Catalysed by long-chain-fatty-acid---CoA ligase: LF296_17335.

Other genes on the map
- acpP (LF296_04460): acyl carrier protein [K02078]
- LF296_15710: acyl carrier protein [K02078]
- LF296_15715: phosphopantetheine-binding protein [K02078]

Modules complete in this genome
- beta-Oxidation, acyl-CoA synthesis (M00086)
- Fatty acid biosynthesis, elongation (M00083)
